Organism: Trichuris trichiura. Proteins placed by automatic annotation (unreviewed entries).

Sub-pathway: UMP from uridine
Step 1 of 1: uridine/cytidine kinase (EC 2.7.1.48). Genes: TTRE_0000127601 (A0A077YZY2), TTRE_0000310201 (A0A077Z2X0), TTRE_0000762201 (A0A077ZL08)
  cytidine + ATP = CMP + ADP + H(+) [RHEA:24674]
  uridine + ATP = UMP + ADP + H(+) [RHEA:16825]

Sub-pathway: uracil from uridine (phosphorylase route)
Step 1 of 1: uridine phosphorylase (EC 2.4.2.3); pyrimidine-nucleoside phosphorylase (EC 2.4.2.2). Genes: TTRE_0000854101 (A0A077ZIH7)
  uridine + phosphate = alpha-D-ribose 1-phosphate + uracil [RHEA:24388]

Pathway: UMP biosynthesis via salvage pathway (pyrimidine metabolism) in Trichuris trichiura.
